Organism: Neorhizobium galegae bv. orientalis str. HAMBI 540. Proteins placed by automatic annotation (unreviewed entries).

Sub-pathway: 4-methyl-5-(2-phosphoethyl)-thiazole from 5-(2-hydroxyethyl)-4-methylthiazole
Step 1 of 1: hydroxyethylthiazole kinase (EC 2.7.1.50). Genes: thiM (RG540_PA01540, A0A068SX79)
  5-(2-hydroxyethyl)-4-methylthiazole + ATP = 4-methyl-5-(2-phosphooxyethyl)-thiazole + ADP + H(+) [RHEA:24212]

Sub-pathway: thiamine phosphate from 4-amino-2-methyl-5-diphosphomethylpyrimidine and 4-methyl-5-(2-phosphoethyl)-thiazole
Step 1 of 1: thiamine phosphate synthase (EC 2.5.1.3). Genes: thiE (RG540_PA01530, A0A068SX29)
  4-methyl-5-(2-phosphooxyethyl)-thiazole + 4-amino-2-methyl-5-(diphosphooxymethyl)pyrimidine + H(+) = thiamine phosphate + diphosphate [RHEA:22328]
  2-(2-carboxy-4-methylthiazol-5-yl)ethyl phosphate + 4-amino-2-methyl-5-(diphosphooxymethyl)pyrimidine + 2 H(+) = thiamine phosphate + CO2 + diphosphate [RHEA:47848]
  2-[(2R,5Z)-2-carboxy-4-methylthiazol-5(2H)-ylidene]ethyl phosphate + 4-amino-2-methyl-5-(diphosphooxymethyl)pyrimidine + 2 H(+) = thiamine phosphate + CO2 + diphosphate [RHEA:47844]

Not placed at a step:
Member: phosphomethylpyrimidine synthase (EC 4.1.99.17). Genes: thiC (RG540_CH39320, A0A068SUU7)
  5-amino-1-(5-phospho-beta-D-ribosyl)imidazole + S-adenosyl-L-methionine = 4-amino-2-methyl-5-(phosphooxymethyl)pyrimidine + CO + 5'-deoxyadenosine + formate + L-methionine + 3 H(+) [RHEA:24840]
Other members. Genes: RG540_PA01520 (A0A068SYD6)

Pathway: thiamine diphosphate biosynthesis (cofactor biosynthesis) in Neorhizobium galegae bv. orientalis str. HAMBI 540.
